Gut microbiome atlas model msp_1251: Primary bile acid biosynthesis
Organism: unclassified Oscillibacter (metagenomic species pangenome msp_1251)
8 reactions.
The model file names no subsystems; reactions are grouped by the subsystem or pathway that their identifiers have in BiGG, VMH, KEGG or MetaCyc, so a group may be only a fragment of its pathway.

1. Taurocholate amidohydrolase (rxn02015), EC 3.5.1.24
   H2O + Taurocholate <-> Taurine + Cholate  (cytosol)

2. chenodeoxycholoyltaurine amidohydrolase (rxn02796), EC 3.5.1.24, 3.5.1.74
   H2O + Taurochenodeoxycholate <-> Taurine + Chenodiol  (cytosol)

3. Glycochenodeoxycholate amidohydrolase (rxn02795), EC 3.5.1.24
   H2O + Glycochenodeoxycholate <-> Glycine + Chenodiol  (cytosol)

4. Glycocholate amidohydrolase (rxn04068), EC 3.5.1.24
   H2O + Glycocholate <-> Glycine + Cholate  (cytosol)

5. 3alpha,7alpha-Dihydroxy-5beta-cholestane:NAD+ oxidoreductase (rxn03292), EC 1.1.1.50, 1.1.1.53
   NADH + H+ + 7alpha-Hydroxy-5beta-cholestan-3-one -> NAD + 5beta-Cholestane-3alpha,7alpha-diol  (cytosol)

6. 3alpha,7alpha-Dihydroxy-5beta-cholestane:NADP+ oxidoreductase (rxn03293), EC 1.1.1.50, 1.1.1.53
   NADPH + H+ + 7alpha-Hydroxy-5beta-cholestan-3-one -> NADP + 5beta-Cholestane-3alpha,7alpha-diol  (cytosol)

7. 3alpha,7alpha,12alpha-Trihydroxy-5beta-cholestane:NAD+ (rxn03295), EC 1.1.1.50, 1.1.1.53
   NADH + H+ + 7alpha,12alpha-Dihydroxy-5beta-cholestan-3-one -> NAD + 3alpha,7alpha,12alpha-Trihydroxycoprostane  (cytosol)

8. 3alpha,7alpha,12alpha-Trihydroxy-5beta-cholestane:NADP+ (rxn03296), EC 1.1.1.50, 1.1.1.53
   NADPH + H+ + 7alpha,12alpha-Dihydroxy-5beta-cholestan-3-one -> NADP + 3alpha,7alpha,12alpha-Trihydroxycoprostane  (cytosol)